A KEGG organism pathway
Organism: Streptomyces liangshanensis (Prokaryotes > Bacteria > Actinomycetota > Streptomyces)
Genes are placed on KEGG's reference pathway by orthology. The organism may not use every step.

Reaction sequence 1
1) Propanoyl-CoA => (S)-Methylmalonyl-CoA. ATP + Propanoyl-CoA + HCO3- <=> ADP + Orthophosphate + (S)-Methylmalonyl-CoA (R01859, EC 6.4.1.3). Catalysed by acetyl-CoA/propionyl-CoA/long-chain acyl-CoA carboxylase, biotin carboxylase, biotin carboxyl carrier protein: HA039_12255; propionyl-CoA/long-chain acyl-CoA carboxylase carboxyl transferase subunit: HA039_12235; acyl-CoA carboxylase epsilon subunit: HA039_12240.
2) (S)-Methylmalonyl-CoA <=> (R)-Methylmalonyl-CoA. (R)-Methylmalonyl-CoA <=> (S)-Methylmalonyl-CoA (R02765, EC 5.1.99.1). Catalysed by methylmalonyl-CoA/ethylmalonyl-CoA epimerase: mce (HA039_10280).
3) (R)-Methylmalonyl-CoA <=> Succinyl-CoA (R00833, EC 5.4.99.2). Catalysed by methylmalonyl-CoA mutase: HA039_29610, scpA (HA039_29615).

Reaction sequence 2 (genes listed for only part of it)
1) L-Leucine <=> 4-Methyl-2-oxopentanoate. L-Leucine + 2-Oxoglutarate <=> 4-Methyl-2-oxopentanoate + L-Glutamate (R01090, EC 2.6.1.42). Catalysed by branched-chain amino acid aminotransferase: HA039_09405, HA039_28540.
2) 4-Methyl-2-oxopentanoate + Enzyme N6-(lipoyl)lysine => [Dihydrolipoyllysine-residue (2-methylpropanoyl)transferase] S-(3-methylbutanoyl)dihydrolipoyllysine. 4-Methyl-2-oxopentanoate + Thiamin diphosphate <=> 3-Methyl-1-hydroxybutyl-ThPP + CO2 (R07601, EC 1.2.4.4). Catalysed by 2-oxoisovalerate dehydrogenase E1 component subunit alpha: pdhA (HA039_16710), pdhA (HA039_16795); 2-oxoisovalerate dehydrogenase E1 component subunit beta: HA039_16705, HA039_16790. Then: 3-Methyl-1-hydroxybutyl-ThPP + Enzyme N6-(lipoyl)lysine <=> [Dihydrolipoyllysine-residue (2-methylpropanoyl)transferase] S-(3-methylbutanoyl)dihydrolipoyllysine + Thiamin diphosphate (R07602, EC 1.2.4.4). Catalysed by 2-oxoisovalerate dehydrogenase E1 component subunit alpha: pdhA; 2-oxoisovalerate dehydrogenase E1 component subunit beta: HA039_16705, HA039_16790.
3) [Dihydrolipoyllysine-residue (2-methylpropanoyl)transferase] S-(3-methylbutanoyl)dihydrolipoyllysine => 3-Methylbutanoyl-CoA + Enzyme N6-(dihydrolipoyl)lysine. 3-Methylbutanoyl-CoA + Enzyme N6-(dihydrolipoyl)lysine <=> CoA + [Dihydrolipoyllysine-residue (2-methylpropanoyl)transferase] S-(3-methylbutanoyl)dihydrolipoyllysine (R04097, EC 2.3.1.168). Catalysed by 2-oxoisovalerate dehydrogenase E2 component (dihydrolipoyl transacylase): HA039_16700, HA039_16785.
4) Enzyme N6-(dihydrolipoyl)lysine => Enzyme N6-(lipoyl)lysine. Enzyme N6-(dihydrolipoyl)lysine + NAD+ <=> Enzyme N6-(lipoyl)lysine + NADH + H+ (R07618, EC 1.8.1.4). Catalysed by dihydrolipoyl dehydrogenase: lpdA (HA039_25210), lpdA (HA039_30060).
5) From the product of step 3: 3-Methylbutanoyl-CoA => 3-Methylcrotonyl-CoA. 3-Methylbutanoyl-CoA + FAD <=> 3-Methylcrotonyl-CoA + FADH2 (R04095, EC 1.3.8.7). Catalysed by acyl-CoA dehydrogenase: HA039_27595.
6) 3-Methylcrotonyl-CoA => 3-Methylglutaconyl-CoA. ATP + 3-Methylcrotonyl-CoA + HCO3- <=> ADP + Orthophosphate + 3-Methylglutaconyl-CoA (R04138, EC 6.4.1.4). Catalysed by 3-methylcrotonyl-CoA carboxylase alpha subunit: HA039_22775; 3-methylcrotonyl-CoA carboxylase beta subunit: HA039_22780.
7) 3-Methylglutaconyl-CoA <=> (S)-3-Hydroxy-3-methylglutaryl-CoA. Reaction R02085. No gene is listed for this step.
8) (S)-3-Hydroxy-3-methylglutaryl-CoA => Acetoacetate. (S)-3-Hydroxy-3-methylglutaryl-CoA <=> Acetyl-CoA + Acetoacetate (R01360, EC 4.1.3.4). Catalysed by hydroxymethylglutaryl-CoA lyase: HA039_22770.

Further reactions
- L-Leucine <=> 4-Methyl-2-oxopentanoate. L-Leucine + H2O + NAD+ <=> 4-Methyl-2-oxopentanoate + Ammonia + NADH + H+ (R01088, EC 1.4.1.9). Catalysed by leucine dehydrogenase: HA039_00185.
- 3-Methyl-2-oxobutanoic acid + Thiamin diphosphate => 2-Methyl-1-hydroxypropyl-ThPP. 3-Methyl-2-oxobutanoic acid + Thiamin diphosphate <=> 2-Methyl-1-hydroxypropyl-ThPP + CO2 (R07599, EC 1.2.4.4). Catalysed by 2-oxoisovalerate dehydrogenase E1 component subunit alpha: pdhA; 2-oxoisovalerate dehydrogenase E1 component subunit beta: HA039_16705, HA039_16790.
- 2-Methyl-1-hydroxypropyl-ThPP + Enzyme N6-(lipoyl)lysine <=> [Dihydrolipoyllysine-residue (2-methylpropanoyl)transferase] S-(2-methylpropanoyl)dihydrolipoyllysine + Thiamin diphosphate (R07600, EC 1.2.4.4). Catalysed by 2-oxoisovalerate dehydrogenase E1 component subunit alpha: pdhA; 2-oxoisovalerate dehydrogenase E1 component subunit beta: HA039_16705, HA039_16790.
- (S)-3-Methyl-2-oxopentanoic acid + Thiamin diphosphate => 2-Methyl-1-hydroxybutyl-ThPP. (S)-3-Methyl-2-oxopentanoic acid + Thiamin diphosphate <=> 2-Methyl-1-hydroxybutyl-ThPP + CO2 (R07603, EC 1.2.4.4). Catalysed by 2-oxoisovalerate dehydrogenase E1 component subunit alpha: pdhA; 2-oxoisovalerate dehydrogenase E1 component subunit beta: HA039_16705, HA039_16790.
- Enzyme N6-(lipoyl)lysine + 2-Methyl-1-hydroxybutyl-ThPP => [Dihydrolipoyllysine-residue (2-methylpropanoyl)transferase] S-(2-methylbutanoyl)dihydrolipoyllysine + Thiamin diphosphate. 2-Methyl-1-hydroxybutyl-ThPP + Enzyme N6-(lipoyl)lysine <=> [Dihydrolipoyllysine-residue (2-methylpropanoyl)transferase] S-(2-methylbutanoyl)dihydrolipoyllysine + Thiamin diphosphate (R07604, EC 1.2.4.4). Catalysed by 2-oxoisovalerate dehydrogenase E1 component subunit alpha: pdhA; 2-oxoisovalerate dehydrogenase E1 component subunit beta: HA039_16705, HA039_16790.
- [Dihydrolipoyllysine-residue (2-methylpropanoyl)transferase] S-(2-methylbutanoyl)dihydrolipoyllysine => (S)-2-Methylbutanoyl-CoA + Enzyme N6-(dihydrolipoyl)lysine. (S)-2-Methylbutanoyl-CoA + Enzyme N6-(dihydrolipoyl)lysine <=> CoA + [Dihydrolipoyllysine-residue (2-methylpropanoyl)transferase] S-(2-methylbutanoyl)dihydrolipoyllysine (R03174, EC 2.3.1.168). Catalysed by 2-oxoisovalerate dehydrogenase E2 component (dihydrolipoyl transacylase): HA039_16700, HA039_16785.
- (S)-2-Methylbutanoyl-CoA => 2-Methylbut-2-enoyl-CoA. (S)-2-Methylbutanoyl-CoA + Acceptor <=> 2-Methylbut-2-enoyl-CoA + Reduced acceptor (R03172, EC 1.3.8.1, 1.3.8.5, 1.3.8.7). Catalysed by butyryl-CoA dehydrogenase: HA039_09765; acyl-CoA dehydrogenase: HA039_27595; short-chain 2-methylacyl-CoA dehydrogenase: HA039_22765.
- 2-Methylbut-2-enoyl-CoA => (2S,3S)-3-Hydroxy-2-methylbutanoyl-CoA. (2S,3S)-3-Hydroxy-2-methylbutanoyl-CoA <=> 2-Methylbut-2-enoyl-CoA + H2O (R04204, EC 4.2.1.17). Catalysed by enoyl-CoA hydratase: HA039_09820; 3-hydroxyacyl-CoA dehydrogenase / enoyl-CoA hydratase / 3-hydroxybutyryl-CoA epimerase: HA039_04450.
- (2S,3S)-3-Hydroxy-2-methylbutanoyl-CoA <=> 2-Methylacetoacetyl-CoA. (2S,3S)-3-Hydroxy-2-methylbutanoyl-CoA + NAD+ <=> 2-Methylacetoacetyl-CoA + NADH + H+ (R04203, EC 1.1.1.35). Catalysed by 3-hydroxyacyl-CoA dehydrogenase / enoyl-CoA hydratase / 3-hydroxybutyryl-CoA epimerase: HA039_04450.
- 2-Methylacetoacetyl-CoA => Propanoyl-CoA + Acetyl-CoA. Propanoyl-CoA + Acetyl-CoA <=> CoA + 2-Methylacetoacetyl-CoA (R00927, EC 2.3.1.16). Catalysed by acetyl-CoA acyltransferase: HA039_07000.
- Acetyl-CoA <=> Acetoacetyl-CoA. 2 Acetyl-CoA <=> CoA + Acetoacetyl-CoA (R00238, EC 2.3.1.16, 2.3.1.9). Catalysed by acetyl-CoA C-acetyltransferase: HA039_10275, HA039_21220, HA039_04455; acetyl-CoA acyltransferase: HA039_07000.
- [Dihydrolipoyllysine-residue (2-methylpropanoyl)transferase] S-(2-methylpropanoyl)dihydrolipoyllysine => 2-Methylpropanoyl-CoA + Enzyme N6-(dihydrolipoyl)lysine. 2-Methylpropanoyl-CoA + Enzyme N6-(dihydrolipoyl)lysine <=> CoA + [Dihydrolipoyllysine-residue (2-methylpropanoyl)transferase] S-(2-methylpropanoyl)dihydrolipoyllysine (R02662, EC 2.3.1.168). Catalysed by 2-oxoisovalerate dehydrogenase E2 component (dihydrolipoyl transacylase): HA039_16700, HA039_16785.
- 2-Methylpropanoyl-CoA => 2-Methylprop-2-enoyl-CoA. 2-Methylpropanoyl-CoA + Acceptor <=> 2-Methylprop-2-enoyl-CoA + Reduced acceptor (R02661, EC 1.3.8.1, 1.3.8.5, 1.3.8.7). Catalysed by butyryl-CoA dehydrogenase: HA039_09765; acyl-CoA dehydrogenase: HA039_27595; short-chain 2-methylacyl-CoA dehydrogenase: HA039_22765.
- 2-Methylprop-2-enoyl-CoA => (S)-3-Hydroxyisobutyryl-CoA. 2-Methylprop-2-enoyl-CoA + H2O <=> (S)-3-Hydroxyisobutyryl-CoA (R04224, EC 4.2.1.17). Catalysed by enoyl-CoA hydratase: HA039_09820; 3-hydroxyacyl-CoA dehydrogenase / enoyl-CoA hydratase / 3-hydroxybutyryl-CoA epimerase: HA039_04450.
- (S)-3-Hydroxyisobutyrate <=> (S)-Methylmalonate semialdehyde. (S)-3-Hydroxyisobutyrate + NAD+ <=> (S)-Methylmalonate semialdehyde + NADH + H+ (R05066, EC 1.1.1.31). Catalysed by 3-hydroxyisobutyrate dehydrogenase: HA039_24270.
- (S)-Methylmalonate semialdehyde => Methylmalonate. (S)-Methylmalonate semialdehyde + NAD+ + H2O <=> Methylmalonate + NADH + H+ (R03869, EC 1.2.1.3). Catalysed by aldehyde dehydrogenase (NAD+): HA039_12305, HA039_14820, HA039_27515.
- Methylmalonate => (R)-Methylmalonyl-CoA. Methylmalonate + CoA + ATP <=> (R)-Methylmalonyl-CoA + AMP + Diphosphate (R03383, EC 6.2.1.-). Catalysed by malonyl-CoA/methylmalonyl-CoA synthetase: HA039_01010.
- 3-Methylcrotonyl-CoA <=> 3-Hydroxyisovaleryl-CoA. 3-Hydroxyisovaleryl-CoA <=> 3-Methylcrotonyl-CoA + H2O (R04137, EC 4.2.1.17). Catalysed by enoyl-CoA hydratase: HA039_09820; 3-hydroxyacyl-CoA dehydrogenase / enoyl-CoA hydratase / 3-hydroxybutyryl-CoA epimerase: HA039_04450.
- Acetoacetate <=> Acetoacetyl-CoA. Succinyl-CoA + Acetoacetate <=> Succinate + Acetoacetyl-CoA (R00410, EC 2.8.3.5). Catalysed by 3-oxoacid CoA-transferase subunit A: HA039_07450.
- Acetoacetate => Acetoacetyl-CoA. ATP + Acetoacetate + CoA <=> AMP + Diphosphate + Acetoacetyl-CoA (R01357, EC 6.2.1.16). Catalysed by acetoacetyl-CoA synthetase: HA039_29225.
- L-Valine <=> 3-Methyl-2-oxobutanoic acid. L-Valine + 2-Oxoglutarate <=> 3-Methyl-2-oxobutanoic acid + L-Glutamate (R01214, EC 2.6.1.42). Catalysed by branched-chain amino acid aminotransferase: HA039_09405, HA039_28540.
- L-Valine <=> 3-Methyl-2-oxobutanoic acid. L-Valine + H2O + NAD+ <=> 3-Methyl-2-oxobutanoic acid + Ammonia + NADH + H+ (R01434, EC 1.4.1.23, 1.4.1.9). Catalysed by leucine dehydrogenase: HA039_00185; valine dehydrogenase (NAD+): HA039_18145.
- 2-Methyl-3-oxopropanoate => Propanoyl-CoA. 2-Methyl-3-oxopropanoate + CoA + NAD+ <=> Propanoyl-CoA + CO2 + NADH + H+ (R00922, EC 1.2.1.27). Catalysed by malonate-semialdehyde dehydrogenase (acetylating) / methylmalonate-semialdehyde dehydrogenase: HA039_22925.
- L-Isoleucine <=> (S)-3-Methyl-2-oxopentanoic acid. L-Isoleucine + 2-Oxoglutarate <=> (S)-3-Methyl-2-oxopentanoic acid + L-Glutamate (R02199, EC 2.6.1.42). Catalysed by branched-chain amino acid aminotransferase: HA039_09405, HA039_28540.
- L-3-Aminoisobutanoate <=> (S)-Methylmalonate semialdehyde. L-3-Aminoisobutanoate + 2-Oxoglutarate <=> (S)-Methylmalonate semialdehyde + L-Glutamate (R04188, EC 2.6.1.22). Catalysed by 4-aminobutyrate aminotransferase / (S)-3-amino-2-methylpropionate transaminase / 5-aminovalerate transaminase: gabT (HA039_08825).

Name of this pathway: Valine, leucine and isoleucine degradation - Streptomyces liangshanensis
KEGG pathway slia00280
Class: Metabolism > Amino acid metabolism

Modules complete in this genome
- Propanoyl-CoA metabolism, propanoyl-CoA => succinyl-CoA (M00741)
